# Phytohormone action > auxin > perception and signal transduction

Organism: Erigeron canadensis
Source: MapMan bin assignment (PLAZA 5.0)

Phytohormone action > auxin > perception and signal transduction > substrate adaptor of SCF ubiquitin ligase (TIR1/AFB) (9):
ECA233G1279, ECA234G3530, ECA236G1781, ECA246G3841, ECA247G0953, ECA247G2477, ECA247G3131, ECA248G0721, ECA248G2962

Phytohormone action > auxin > perception and signal transduction > transcriptional repressor (IAA/AUX) (20):
- ECA240G2588
- ECA247G2465
- ECA233G1625
- ECA240G4582
- ECA248G2747
- ECA232G3647
- ECA247G0201
- ECA236G2230
- ECA232G0982
- ECA236G1999
- ECA246G0994
- ECA240G0810
- ECA233G3226
- ECA232G3890
- ECA234G1236
- ECA248G0767
- ECA232G1169
- ECA248G2065
- ECA233G0458
- ECA246G0808

Phytohormone action > auxin > perception and signal transduction > transcriptional co-repressor (TPL/TPR) (8):
ECA232G4370, ECA234G4046, ECA236G0883, ECA236G1534, ECA240G2255, ECA240G4263, ECA246G1832, ECA247G3825

Phytohormone action > auxin > perception and signal transduction > signal mediator (ARF7/ARF19) (3):
- ECA234G2051
- ECA240G1933
- ECA240G3095

Identifier: 11.2.2
Parent bin: Phytohormone action > auxin
Child terms with annotated genes: Phytohormone action > auxin > perception and signal transduction > substrate adaptor of SCF ubiquitin ligase (TIR1/AFB) (9); Phytohormone action > auxin > perception and signal transduction > transcriptional repressor (IAA/AUX) (20); Phytohormone action > auxin > perception and signal transduction > transcriptional co-repressor (TPL/TPR) (8); Phytohormone action > auxin > perception and signal transduction > signal mediator (ARF7/ARF19) (3)
